One subsystem of Path2Models BMID000000140919, a genome-scale metabolic model of Xenopus laevis: 16 reactions and 26 genes.
The model assigns no subsystems; reactions are grouped by the KEGG pathway of their KEGG reaction, so a group may be only a fragment of its pathway. Arrows are two-way because the pipeline did not curate directions.

1. 1-Acyl-glycerone-3-phosphate:long-chain-alcohol O-3-phospho-2-oxopropanyltransferase, EC 2.5.1.26
   1-acylglycerone 3-phosphate + fatty alcohol <-> Long-chain acid anion + O-alkylglycerone phosphate  (intracellular)
   Genes: agps.L

2. 1-Alkyl-2-acyl-sn-glycero-3-phosphate phosphohydrolase, EC 3.1.3.4
   H2O + 2-Acyl-1-alkyl-sn-glycero-3-phosphate <-> 2 H(+) + phosphate + 1-alkyl-2-acyl-sn-glycerol  (intracellular)
   Genes: plpp2.S or plpp1.S or plpp3.L or plpp3.S or plpp1.L or lpin2.S

3. CDPethanolamine:1-alkyl-2-acylglycerol ethanolaminephosphotransferase, EC 2.7.8.1
   CDP-ethanolamine(1-) + 1-alkyl-2-acyl-sn-glycerol <-> CMP + 1-alkyl-2-acyl-sn-glycero-3-phosphoethanolamine  (intracellular)
   Genes: cept1.S or selenoi.L

4. R07389, EC 2.7.8.2
   2-acyl-1-alkyl-sn-glycero-3-phosphocholine + CMP <-> CDP-choline(1-) + 1-alkyl-2-acyl-sn-glycerol  (intracellular)
   Genes: cept1.S or chpt1.L

5. CDP-choline:1-alkyl-2-acetylglycerol cholinephosphotransferase, EC 2.7.8.2
   H(+) + 1-alkyl-2-acetyl-sn-glycero-3-phosphocholine + CMP <-> 1-alkyl-2-acetyl-sn-glycerol + CDP-choline(1-)  (intracellular)
   Genes: cept1.S or chpt1.L

6. 1-Alkyl-2-acetyl-sn-glycero-3-phosphocholine acetohydrolase, EC 3.1.1.47
   H(+) + 1-alkyl-sn-glycero-3-phosphocholine + acetate <-> 1-alkyl-2-acetyl-sn-glycero-3-phosphocholine + H2O  (intracellular)
   Genes: pafah1b2.S or pafah1b3.L or pafah1b1.L or pafah2.L or pafah1b2.L or pafah1b3.S or lpcat4.S

7. Acetyl-CoA:1-alkyl-sn-glycero-3-phosphocholine 2-O-acetyltransferase, EC 2.3.1.67
   1-alkyl-sn-glycero-3-phosphocholine + acetyl-CoA(4-) <-> CoA + 1-alkyl-2-acetyl-sn-glycero-3-phosphocholine  (intracellular)
   Genes: lpcat4.S or pafah1b2.S or pafah1b3.L or pafah1b1.L or pafah2.L or pafah1b2.L or pafah1b3.S

8. Plasmanylcholine 2-acylhydrolase, EC 3.1.1.4
   1-alkyl-sn-glycero-3-phosphocholine + fatty acid anion <-> 2-acyl-1-alkyl-sn-glycero-3-phosphocholine + H2O  (intracellular)
   Genes: pla2g4a.L or pla2g12a.S or pla2g6.S or pla2g2e.S

9. Acyl-CoA:1-alkyl-sn-glycero-3-phosphocholine O-acyltransferase, EC 2.3.1.23, 2.3.1.63
   1-alkyl-sn-glycero-3-phosphocholine + acyl-CoA <-> CoA + 2-acyl-1-alkyl-sn-glycero-3-phosphocholine  (intracellular)
   Genes: pla2g4a.L or pla2g12a.S or pla2g6.S or pla2g2e.S

10. Plasmenylethanolamine 2-acylhydrolase, EC 3.1.1.4
   1-(alk-1-enyl)-sn-glycero-3-phosphoethanolamine + fatty acid anion <-> 1-(alk-1-enyl)-2-acyl-sn-glycero-3-phosphoethanolamine + H2O  (intracellular)
   Genes: pla2g4a.L or pla2g12a.S or pla2g6.S or pla2g2e.S or lpcat4.S

11. Acyl-CoA:1-alkenylglycerophosphoethanolamine O-acyltransferase, EC 2.3.1.121
   CoA + 1-(alk-1-enyl)-2-acyl-sn-glycero-3-phosphoethanolamine <-> acyl-CoA + 1-(alk-1-enyl)-sn-glycero-3-phosphoethanolamine  (intracellular)
   Genes: lpcat4.S or pla2g4a.L or pla2g12a.S or pla2g6.S or pla2g2e.S

12. 1-(1-Alkenyl)-sn-glycero-3-phosphoethanolamine ethanolaminehydrolase, EC 3.1.4.39
   H(+) + H2O + 1-(alk-1-enyl)-sn-glycero-3-phosphoethanolamine <-> ethanolamine + 1-(1-Alkenyl)-sn-glycero-3-phosphate  (intracellular)
   Genes: enpp2.S or enpp2.L

13. R07385, EC 3.1.4.4
   H(+) + 1-(alk-1-enyl)-2-acyl-sn-glycero-3-phosphoethanolamine + H2O <-> ethanolamine + 2-Acyl-1-(1-alkenyl)-sn-glycero-3-phosphate  (intracellular)
   Genes: pld1.L or pld3.L

14. Lysoplasmalogen ethanolamine phosphohydrolase, EC 3.1.4.-
   H2O + 1-(alk-1-enyl)-sn-glycero-3-phosphoethanolamine <-> H(+) + phosphoethanolamine + 1-(1-Alkenyl)-sn-glycerol  (intracellular)
   Genes: enpp6.L

15. Plasmenylethanolamine ethanolamine phosphohydrolase, EC 3.1.4.3
   H(+) + phosphoethanolamine + 1-O-(alk-1-enyl)-2-O-acylglycerol <-> 1-(alk-1-enyl)-2-acyl-sn-glycero-3-phosphoethanolamine + H2O  (intracellular)
   Genes: cept1.S or selenoi.L

16. R07384, EC 2.7.8.1
   H(+) + 1-(alk-1-enyl)-2-acyl-sn-glycero-3-phosphoethanolamine + CMP <-> 1-O-(alk-1-enyl)-2-O-acylglycerol + CDP-ethanolamine(1-)  (intracellular)
   Genes: cept1.S or selenoi.L

Genes: agps.L, plpp2.S, plpp1.S, plpp3.L, plpp3.S, plpp1.L, lpin2.S, cept1.S, chpt1.L, selenoi.L, pafah1b2.S, pafah1b3.L, pafah1b1.L, pafah2.L, pafah1b2.L, pafah1b3.S, lpcat4.S, pla2g4a.L, pla2g12a.S, pla2g6.S, pla2g2e.S, pld1.L, pld3.L, enpp2.S, enpp2.L, enpp6.L

Subsystem: Ether lipid metabolism